EMBL GEMs Fictibacillus enclensis NIO 1003: Glycerophospholipid metabolism
Organism: Fictibacillus enclensis NIO 1003
71 reactions and 15 genes.
The model file names no subsystems; reactions are grouped by the subsystem or pathway that their identifiers have in BiGG, VMH, KEGG or MetaCyc, so a group may be only a fragment of its pathway.

1. Acyl-(acyl carrier protein):phosphate acyltransferase (C14:1)
   H+ + Phosphate + Cis-tetradec-7-enoyl-[acyl-carrier protein] (n-C14:1) => Acyl carrier protein + Tetradecanoyl-phosphate (n-C14:1)  (cytosol)

2. Acyl-phosphate:glycerol-3-phosphate acyltransferase (C14:1)
   Glycerol 3-phosphate + Tetradecanoyl-phosphate (n-C14:1) => 1-tetradec-7-enoyl-sn-glycerol 3-phosphate + H+ + Phosphate  (cytosol)
   Genes: WP_061970694.1

3. 1-tetradec-7-enoyl-sn-glycerol 3-phosphate O-acyltransferase (n-C14:1), EC 2.3.1.51
   1-tetradec-7-enoyl-sn-glycerol 3-phosphate + Cis-tetradec-7-enoyl-[acyl-carrier protein] (n-C14:1) => Acyl carrier protein + 1,2-ditetradec-7-enoyl-sn-glycerol 3-phosphate  (cytosol)
   Genes: WP_082635747.1

4. CDP-diacylglycerol synthetase (n-C14:1), EC 2.7.7.41
   CTP + H+ + 1,2-ditetradec-7-enoyl-sn-glycerol 3-phosphate => CDP-1,2-ditetradec-7-enoylglycerol + Diphosphate  (cytosol)

5. CDP-Diacylglycerol pyrophostatase (n-C14:1), EC 3.6.1.26
   CDP-1,2-ditetradec-7-enoylglycerol + H2O => CMP + 2 H+ + 1,2-ditetradec-7-enoyl-sn-glycerol 3-phosphate  (cytosol)

6. Phosphatidylserine syntase (n-C14:1)
   CDP-1,2-ditetradec-7-enoylglycerol + L-Serine => CMP + H+ + Phosphatidylserine (ditetradec-7-enoyl, n-C14:1)  (cytosol)
   Genes: WP_061974604.1

7. Phosphatidylserine decarboxylase (n-C14:1)
   H+ + Phosphatidylserine (ditetradec-7-enoyl, n-C14:1) => CO2 + Phosphatidylethanolamine (ditetradec-7-enoyl, n-C14:1)  (cytosol)
   Genes: WP_061974976.1

8. Diacylglycerol kinase (n-C16:0), EC 2.7.1.107
   1,2-Diacyl-sn-glycerol (dihexadecanoyl, n-C16:0) + ATP => ADP + H+ + 1,2-dihexadecanoyl-sn-glycerol 3-phosphate  (cytosol)

9. CDP-diacylglycerol synthetase (n-C16:0), EC 2.7.7.41
   CTP + H+ + 1,2-dihexadecanoyl-sn-glycerol 3-phosphate => CDP-1,2-dihexadecanoylglycerol + Diphosphate  (cytosol)
   Genes: WP_061972501.1

10. CDPPT160
   CDP-1,2-dihexadecanoylglycerol + Myo-Inositol => CMP + H+ + Phosphatidyl 1D myo inositol  (cytosol)

11. Phosphatidylglycerol synthase (n-C16:0), EC 2.7.8.5
   CDP-1,2-dihexadecanoylglycerol + Glycerol 3-phosphate => CMP + H+ + Phosphatidylglycerophosphate (dihexadecanoyl, n-C16:0)  (cytosol)

12. Phosphatidylserine syntase (n-C16:0), EC 2.7.8.8
   CDP-1,2-dihexadecanoylglycerol + L-Serine => CMP + H+ + Phosphatidylserine (dihexadecanoyl, n-C16:0)  (cytosol)
   Genes: WP_061971705.1 or WP_061974604.1

13. Phosphatidylserine decarboxylase (n-C16:0), EC 4.1.1.65
   H+ + Phosphatidylserine (dihexadecanoyl, n-C16:0) => CO2 + Phosphatidylethanolamine (dihexadecanoyl, n-C16:0)  (cytosol)
   Genes: WP_061974976.1

14. Lysophospholipase L2 (2-acylglycerophosphotidate, n-C16:1)
   2-hexadec-9-enoyl-sn-glycerol 3-phosphate + H2O => Glycerol 3-phosphate + 2 H+ + Hexadecenoate (n-C16:1)  (cytosol)

15. Glycerol-3-phosphate acyltransferase (C12:0), EC 2.3.1.15
   Dodecanoyl-ACP (n-C12:0ACP) + Glycerol 3-phosphate => 1-dodecanoyl-sn-glycerol 3-phosphate + Acyl carrier protein  (cytosol)
   Genes: WP_061969369.1

16. 1-tetradecanoyl-sn-glycerol 3-phosphate O-acyltransferase (n-C12:0), EC 2.3.1.51
   1-dodecanoyl-sn-glycerol 3-phosphate + Dodecanoyl-ACP (n-C12:0ACP) => Acyl carrier protein + 1,2-didodecanoyl-sn-glycerol 3-phosphate  (cytosol)
   Genes: WP_082635747.1

17. CDP-diacylglycerol synthetase (n-C12:0), EC 2.7.7.41
   CTP + H+ + 1,2-didodecanoyl-sn-glycerol 3-phosphate => CDP-1,2-didodecanoylglycerol + Diphosphate  (cytosol)
   Genes: WP_061972501.1

18. Phosphatidylserine syntase (n-C12:0), EC 2.7.8.8
   CDP-1,2-didodecanoylglycerol + L-Serine => CMP + H+ + Phosphatidylserine (didodecanoyl, n-C12:0)  (cytosol)
   Genes: WP_061971705.1 or WP_061974604.1

19. Phosphatidylserine decarboxylase (n-C12:0), EC 4.1.1.65
   H+ + Phosphatidylserine (didodecanoyl, n-C12:0) => CO2 + Phosphatidylethanolamine (didodecanoyl, n-C12:0)  (cytosol)
   Genes: WP_061974976.1

20. Glycerol-3-phosphate acyltransferase (C14:0), EC 2.3.1.15
   Glycerol 3-phosphate + Myristoyl-ACP (n-C14:0ACP) => 1-tetradecanoyl-sn-glycerol 3-phosphate + Acyl carrier protein  (cytosol)
   Genes: WP_061969369.1

21. 1-tetradecanoyl-sn-glycerol 3-phosphate O-acyltransferase (n-C14:0), EC 2.3.1.51
   1-tetradecanoyl-sn-glycerol 3-phosphate + Myristoyl-ACP (n-C14:0ACP) => Acyl carrier protein + 1,2-ditetradecanoyl-sn-glycerol 3-phosphate  (cytosol)
   Genes: WP_082635747.1

22. CDP-diacylglycerol synthetase (n-C14:0), EC 2.7.7.41
   CTP + H+ + 1,2-ditetradecanoyl-sn-glycerol 3-phosphate => CDP-1,2-ditetradecanoylglycerol + Diphosphate  (cytosol)
   Genes: WP_061972501.1

23. Phosphatidylserine syntase (n-C14:0)
   CDP-1,2-ditetradecanoylglycerol + L-Serine => CMP + H+ + Phosphatidylserine (ditetradecanoyl, n-C14:0)  (cytosol)
   Genes: WP_061971705.1 or WP_061974604.1

24. Phosphatidylserine decarboxylase (n-C14:0)
   H+ + Phosphatidylserine (ditetradecanoyl, n-C14:0) => CO2 + Phosphatidylethanolamine (ditetradecanoyl, n-C14:0)  (cytosol)
   Genes: WP_061974976.1

25. Glycerol-3-phosphate acyltransferase (C16:0), EC 2.3.1.15
   Glycerol 3-phosphate + Palmitoyl-ACP (n-C16:0ACP) => 1-hexadecanoyl-sn-glycerol 3-phosphate + Acyl carrier protein  (cytosol)
   Genes: WP_061969369.1 or WP_061969894.1

26. 1-hexadecanoyl-sn-glycerol 3-phosphate O-acyltransferase (n-C16:0), EC 2.3.1.51
   1-hexadecanoyl-sn-glycerol 3-phosphate + Palmitoyl-ACP (n-C16:0ACP) => Acyl carrier protein + 1,2-dihexadecanoyl-sn-glycerol 3-phosphate  (cytosol)
   Genes: WP_082635747.1

27. Glycerol-3-phosphate acyltransferase (C16:1), EC 2.3.1.15
   Glycerol 3-phosphate + Cis-hexadec-9-enoyl-[acyl-carrier protein] (n-C16:1) => 1-hexadec-9-enoyl-sn-glycerol 3-phosphate + Acyl carrier protein  (cytosol)
   Genes: WP_061969369.1 or WP_061969894.1

28. 1-hexadec-7-enoyl-sn-glycerol 3-phosphate O-acyltransferase (n-C16:1), EC 2.3.1.51
   1-hexadec-9-enoyl-sn-glycerol 3-phosphate + Cis-hexadec-9-enoyl-[acyl-carrier protein] (n-C16:1) => Acyl carrier protein + 1,2-dihexadec-9-enoyl-sn-glycerol 3-phosphate  (cytosol)
   Genes: WP_082635747.1

29. CDP-diacylglycerol synthetase (n-C16:1), EC 2.7.7.41
   CTP + H+ + 1,2-dihexadec-9-enoyl-sn-glycerol 3-phosphate => CDP-1,2-dihexadec-9-enoylglycerol + Diphosphate  (cytosol)
   Genes: WP_061972501.1

30. Phosphatidylserine syntase (n-C16:1), EC 2.7.8.8
   CDP-1,2-dihexadec-9-enoylglycerol + L-Serine => CMP + H+ + Phosphatidylserine (dihexadec-9-enoyl, n-C16:1)  (cytosol)
   Genes: WP_061971705.1 or WP_061974604.1

31. Phosphatidylserine decarboxylase (n-C16:1), EC 4.1.1.65
   H+ + Phosphatidylserine (dihexadec-9-enoyl, n-C16:1) => CO2 + Phosphatidylethanolamine (dihexadec-9enoyl, n-C16:1)  (cytosol)
   Genes: WP_061974976.1

32. Glycerol-3-phosphate acyltransferase (C18:0), EC 2.3.1.15
   Glycerol 3-phosphate + Octadecanoyl-ACP (n-C18:0ACP) => 1-octadecanoyl-sn-glycerol 3-phosphate + Acyl carrier protein  (cytosol)
   Genes: WP_061969369.1 or WP_061969894.1

33. 1-octadecanoyl-sn-glycerol 3-phosphate O-acyltransferase (n-C18:0), EC 2.3.1.51
   1-octadecanoyl-sn-glycerol 3-phosphate + Octadecanoyl-ACP (n-C18:0ACP) => Acyl carrier protein + 1,2-dioctadecanoyl-sn-glycerol 3-phosphate  (cytosol)
   Genes: WP_082635747.1

34. CDP-diacylglycerol synthetase (n-C18:0), EC 2.7.7.41
   CTP + H+ + 1,2-dioctadecanoyl-sn-glycerol 3-phosphate => CDP-1,2-dioctadecanoylglycerol + Diphosphate  (cytosol)
   Genes: WP_061972501.1

35. Phosphatidylserine syntase (n-C18:0), EC 2.7.8.8
   CDP-1,2-dioctadecanoylglycerol + L-Serine => CMP + H+ + Phosphatidylserine (dioctadecanoyl, n-C18:0)  (cytosol)
   Genes: WP_061971705.1 or WP_061974604.1

36. Phosphatidylserine decarboxylase (n-C18:0), EC 4.1.1.65
   H+ + Phosphatidylserine (dioctadecanoyl, n-C18:0) => CO2 + Phosphatidylethanolamine (dioctadecanoyl, n-C18:0)  (cytosol)
   Genes: WP_061974976.1

37. Glycerol-3-phosphate acyltransferase (C18:1), EC 2.3.1.15
   Glycerol 3-phosphate + Cis-octadec-11-enoyl-[acyl-carrier protein] (n-C18:1) => 1-octadec-11-enoyl-sn-glycerol 3-phosphate + Acyl carrier protein  (cytosol)
   Genes: WP_061969369.1 or WP_061969894.1

38. 1-octadec-7-enoyl-sn-glycerol 3-phosphate O-acyltransferase (n-C18:1), EC 2.3.1.51
   1-octadec-11-enoyl-sn-glycerol 3-phosphate + Cis-octadec-11-enoyl-[acyl-carrier protein] (n-C18:1) => Acyl carrier protein + 1,2-dioctadec-11-enoyl-sn-glycerol 3-phosphate  (cytosol)
   Genes: WP_082635747.1

39. CDP-diacylglycerol synthetase (n-C18:1), EC 2.7.7.41
   CTP + H+ + 1,2-dioctadec-11-enoyl-sn-glycerol 3-phosphate => CDP-1,2-dioctadec-11-enoylglycerol + Diphosphate  (cytosol)
   Genes: WP_061972501.1

40. Phosphatidylserine syntase (n-C18:1), EC 2.7.8.8
   CDP-1,2-dioctadec-11-enoylglycerol + L-Serine => CMP + H+ + Phosphatidylserine (dioctadec-11-enoyl, n-C18:1)  (cytosol)
   Genes: WP_061971705.1 or WP_061974604.1

41. Phosphatidylserine decarboxylase (n-C18:1), EC 4.1.1.65
   H+ + Phosphatidylserine (dioctadec-11-enoyl, n-C18:1) => CO2 + Phosphatidylethanolamine (dioctadec-11-enoyl, n-C18:1)  (cytosol)
   Genes: WP_061974976.1

42. Glycerol-3-phosphate dehydrogenase (NAD), EC 1.1.1.94
   Glycerol 3-phosphate + NAD+ <=> Dihydroxyacetone phosphate + H+ + NADH  (cytosol)
   Genes: WP_061970300.1 or WP_061970691.1

43. Glycerol 3 phosphate dehydrogenase  menaquinone 7
   Glycerol 3-phosphate + Menaquinone 7 => Dihydroxyacetone phosphate + Menaquinol 7  (cytosol)
   Genes: WP_061973575.1

44. Lysophospholipase L2 (2-acylglycerophosphoethanolamine, n-C12:0)
   2-Acyl-sn-glycero-3-phosphoethanolamine (n-C12:0) + H2O => Dodecanoate (n-C12:0) + Sn-Glycero-3-phosphoethanolamine + H+  (cytosol)

45. Glycerophosphodiester phosphodiesterase (Glycerophosphoethanolamine), EC 3.1.4.46
   Sn-Glycero-3-phosphoethanolamine + H2O => Ethanolamine + Glycerol 3-phosphate + H+  (cytosol)
   Genes: WP_061967344.1 or WP_061970875.1 or WP_061974910.1

46. Lysophospholipase L2 (2-acylglycerophosphoethanolamine, n-C14:0)
   2-Acyl-sn-glycero-3-phosphoethanolamine (n-C14:0) + H2O => Sn-Glycero-3-phosphoethanolamine + H+ + Tetradecanoate (n-C14:0)  (cytosol)

47. Lysophospholipase L2 (2-acylglycerophosphoethanolamine, n-C14:1)
   2-Acyl-sn-glycero-3-phosphoethanolamine (n-C14:1) + H2O => Sn-Glycero-3-phosphoethanolamine + H+ + Tetradecenoate (n-C14:1)  (cytosol)

48. Lysophospholipase L2 (2-acylglycerophosphoethanolamine, n-C16:0), EC 3.1.1.5
   2-Acyl-sn-glycero-3-phosphoethanolamine (n-C16:0) + H2O => Sn-Glycero-3-phosphoethanolamine + H+ + Hexadecanoate (n-C16:0)  (cytosol)
   Genes: WP_061972426.1

49. Lysophospholipase L2 (2-acylglycerophosphoethanolamine, n-C16:1)
   2-Acyl-sn-glycero-3-phosphoethanolamine (n-C16:1) + H2O => Sn-Glycero-3-phosphoethanolamine + H+ + Hexadecenoate (n-C16:1)  (cytosol)

50. Lysophospholipase L2 (2-acylglycerophosphoethanolamine, n-C18:0), EC 3.1.1.5
   2-Acyl-sn-glycero-3-phosphoethanolamine (n-C18:0) + H2O => Sn-Glycero-3-phosphoethanolamine + H+ + Octadecanoate (n-C18:0)  (cytosol)
   Genes: WP_061972426.1

51. Lysophospholipase L2 (2-acylglycerophosphoethanolamine, n-C18:1)
   2-Acyl-sn-glycero-3-phosphoethanolamine (n-C18:1) + H2O => Sn-Glycero-3-phosphoethanolamine + H+ + Octadecenoate (n-C18:1)  (cytosol)

52. Lysophospholipase L2 (2-acylglycerophosphoglycerol, n-C16:0)
   2-Acyl-sn-glycero-3-phosphoglycerol (n-C16:0) + H2O => Glycerophosphoglycerol + H+ + Hexadecanoate (n-C16:0)  (cytosol)

53. Glycerophosphodiester phosphodiesterase (Glycerophosphoglycerol), EC 3.1.4.46
   Glycerophosphoglycerol + H2O => Glycerol + Glycerol 3-phosphate + H+  (cytosol)
   Genes: WP_061967344.1 or WP_061970875.1 or WP_061974910.1

54. Phosphatidylglycerol phosphate phosphatase (periplasm, n-C16:0), EC 3.1.3.27
   H2O + Phosphatidylglycerophosphate (dihexadecanoyl, n-C16:0) => Phosphatidylglycerol (dihexadecanoyl, n-C16:0) + Phosphate  (periplasm)

55. Phospholipase A1 (phosphatidylglycerol, n-C16:0) (periplasm)
   H2O + Phosphatidylglycerol (dihexadecanoyl, n-C16:0) => 2-Acyl-sn-glycero-3-phosphoglycerol (n-C16:0) + H+ + Hexadecanoate (n-C16:0)  (periplasm)

56. Phospholipase A1 (phosphatidate, n-C16:1) (periplasm)
   H2O + 1,2-dihexadec-9-enoyl-sn-glycerol 3-phosphate => 2-hexadec-9-enoyl-sn-glycerol 3-phosphate + Hexadecenoate (n-C16:1)  (periplasm)

57. Phospholipase A1 (phosphatidylethanolamine, n-C12:0) (periplasm)
   H2O + Phosphatidylethanolamine (didodecanoyl, n-C12:0) => 2-Acyl-sn-glycero-3-phosphoethanolamine (n-C12:0) + Dodecanoate (n-C12:0) + H+  (periplasm)

58. Phospholipase A1 (phosphatidylethanolamine, n-C14:0) (periplasm)
   H2O + Phosphatidylethanolamine (ditetradecanoyl, n-C14:0) => 2-Acyl-sn-glycero-3-phosphoethanolamine (n-C14:0) + H+ + Tetradecanoate (n-C14:0)  (periplasm)

59. Phospholipase A1 (phosphatidylethanolamine, n-C14:1) (periplasm)
   H2O + Phosphatidylethanolamine (ditetradec-7-enoyl, n-C14:1) => 2-Acyl-sn-glycero-3-phosphoethanolamine (n-C14:1) + H+ + Tetradecenoate (n-C14:1)  (periplasm)

60. Phospholipase A1 (phosphatidylethanolamine, n-C16:0) (periplasm), EC 3.1.1.32
   H2O + Phosphatidylethanolamine (dihexadecanoyl, n-C16:0) => 2-Acyl-sn-glycero-3-phosphoethanolamine (n-C16:0) + H+ + Hexadecanoate (n-C16:0)  (periplasm)

61. Phospholipase A1 (phosphatidylethanolamine, n-C16:1) (periplasm)
   H2O + Phosphatidylethanolamine (dihexadec-9enoyl, n-C16:1) => 2-Acyl-sn-glycero-3-phosphoethanolamine (n-C16:1) + H+ + Hexadecenoate (n-C16:1)  (periplasm)

62. Phospholipase A1 (phosphatidylethanolamine, n-C18:0) (periplasm), EC 3.1.1.32
   H2O + Phosphatidylethanolamine (dioctadecanoyl, n-C18:0) => 2-Acyl-sn-glycero-3-phosphoethanolamine (n-C18:0) + H+ + Octadecanoate (n-C18:0)  (periplasm)

63. Phospholipase A1 (phosphatidylethanolamine, n-C18:1) (periplasm)
   H2O + Phosphatidylethanolamine (dioctadec-11-enoyl, n-C18:1) => 2-Acyl-sn-glycero-3-phosphoethanolamine (n-C18:1) + H+ + Octadecenoate (n-C18:1)  (periplasm)

64. Phospholipase A2 (phosphatidate, n-C12:0) (periplasm), EC 3.1.1.4
   H2O + 1,2-didodecanoyl-sn-glycerol 3-phosphate => 1-dodecanoyl-sn-glycerol 3-phosphate + Dodecanoate (n-C12:0) + H+  (periplasm)

65. Lysophospholipase L1 (2-acylglycerophosphotidate, n-C12:0) (periplasm), EC 3.1.1.5
   1-dodecanoyl-sn-glycerol 3-phosphate + H2O => Dodecanoate (n-C12:0) + Glycerol 3-phosphate + H+  (periplasm)

66. Phospholipase A2 (phosphatidate, n-C14:0) (periplasm), EC 3.1.1.4
   H2O + 1,2-ditetradecanoyl-sn-glycerol 3-phosphate => 1-tetradecanoyl-sn-glycerol 3-phosphate + H+ + Tetradecanoate (n-C14:0)  (periplasm)

67. Lysophospholipase L1 (2-acylglycerophosphotidate, n-C14:0) (periplasm), EC 3.1.1.5
   1-tetradecanoyl-sn-glycerol 3-phosphate + H2O => Glycerol 3-phosphate + H+ + Tetradecanoate (n-C14:0)  (periplasm)

68. Phospholipase A2 (phosphatidate, n-C16:0) (periplasm), EC 3.1.1.4
   H2O + 1,2-dihexadecanoyl-sn-glycerol 3-phosphate => 1-hexadecanoyl-sn-glycerol 3-phosphate + H+ + Hexadecanoate (n-C16:0)  (periplasm)

69. Lysophospholipase L1 (2-acylglycerophosphotidate, n-C16:0) (periplasm), EC 3.1.1.5
   1-hexadecanoyl-sn-glycerol 3-phosphate + H2O => Glycerol 3-phosphate + H+ + Hexadecanoate (n-C16:0)  (periplasm)

70. Phospholipase A2 (phosphatidate, n-C18:1) (periplasm)
   H2O + 1,2-dioctadec-11-enoyl-sn-glycerol 3-phosphate => 1-octadec-11-enoyl-sn-glycerol 3-phosphate + H+ + Octadecenoate (n-C18:1)  (periplasm)

71. Lysophospholipase L1 (2-acylglycerophosphotidate, n-C18:1) (periplasm)
   1-octadec-11-enoyl-sn-glycerol 3-phosphate + H2O => Glycerol 3-phosphate + H+ + Octadecenoate (n-C18:1)  (periplasm)

Genes: WP_082635747.1, WP_061970694.1, WP_061972501.1, WP_061969369.1, WP_061969894.1, WP_061970300.1, WP_061970691.1, WP_061973575.1, WP_061967344.1, WP_061970875.1, WP_061974910.1, WP_061972426.1, WP_061974976.1, WP_061971705.1, WP_061974604.1